Thiamine diphosphate biosynthesis in Natronogracilivirga saccharolytica

Class: Cofactor biosynthesis. Proteins placed by automatic annotation (unreviewed entries).

Sub-pathway: 4-methyl-5-(2-phosphoethyl)-thiazole from 5-(2-hydroxyethyl)-4-methylthiazole
Step 1 of 1: hydroxyethylthiazole kinase (EC 2.7.1.50). Genes: thiM (NATSA_14015, A0A8J7RPH7)
  5-(2-hydroxyethyl)-4-methylthiazole + ATP = 4-methyl-5-(2-phosphooxyethyl)-thiazole + ADP + H(+) [RHEA:24212]

Sub-pathway: thiamine phosphate from 4-amino-2-methyl-5-diphosphomethylpyrimidine and 4-methyl-5-(2-phosphoethyl)-thiazole
Step 1 of 1: thiamine phosphate synthase (EC 2.5.1.3). Genes: thiE (NATSA_14020, A0A8J7RPZ1)
  2-(2-carboxy-4-methylthiazol-5-yl)ethyl phosphate + 4-amino-2-methyl-5-(diphosphooxymethyl)pyrimidine + 2 H(+) = thiamine phosphate + CO2 + diphosphate [RHEA:47848]
  2-[(2R,5Z)-2-carboxy-4-methylthiazol-5(2H)-ylidene]ethyl phosphate + 4-amino-2-methyl-5-(diphosphooxymethyl)pyrimidine + 2 H(+) = thiamine phosphate + CO2 + diphosphate [RHEA:47844]
  4-methyl-5-(2-phosphooxyethyl)-thiazole + 4-amino-2-methyl-5-(diphosphooxymethyl)pyrimidine + H(+) = thiamine phosphate + diphosphate [RHEA:22328]

Sub-pathway: thiamine diphosphate from thiamine phosphate
Step 1 of 1: thiamine-phosphate kinase (EC 2.7.4.16). Genes: thiL (NATSA_06125, A0A8J7UT43), thiL (NATSA_14025, A0A8J7UVT5)
  thiamine phosphate + ATP = thiamine diphosphate + ADP [RHEA:15913]
